Organism: Rattus norvegicus (translated from human by orthology)
Evidence: text mining, prediction, high-throughput screens or automatic expansion of pathway diagrams; not curated as such by hand

Text-mined or predicted regulation:
- Egr1 induces transcription of [this gene product] [GEREDB; PMID 19365618]
- Spi1 induces transcription of [this gene product] [ExTRI; PMID 20065023]
- Transcription factors without a cited paper, each regulates transcription of [this gene product]: A0A8I5ZMQ8, Prdm14, Tal1, Tfap2c [PAZAR, DoRothEA confidence D]

Target: Clec7a
Identifier: A0A0G2JW33